Bacillus methanolicus MGA3

Carbohydrate-active enzymes of this genome, by CAZy family (locus or protein name [GenBank protein]).
Taxonomy ID: 796606
Lineage: cellular organisms; Bacteria; Bacillati; Bacillota; Bacilli; Caryophanales; Bacillaceae; Bacillus; Bacillus methanolicus
Glycoside Hydrolases (GH) in 14 proteins; GlycosylTransferases (GT) in 45 proteins; Carbohydrate Esterases (CE) in 6 proteins; Carbohydrate-Binding Modules (CBM) in 17 proteins

GH13 (1): α-amylase (AmyBm; BMMGA3_04345) [AIE59309.1]
GH18 (1): BMMGA3_07685 [AIE59945.1]
GH18+CE4+GT2 (1): BMMGA3_02255 [AIE58921.1]
GH23 (1): BMMGA3_04585 [AIE59355.1]
GH31 (1): BMMGA3_04350 [AIE59310.1]
GH57+GT4 (1): BMMGA3_11710 [AIE60737.1]
GH73 (1): BMMGA3_03195 (fragment) [AIE59099.1]
GH108 (1): BMMGA3_15610 [AIE61475.1]
GHnc (1): BMMGA3_16820 [AIE61713.1]
GT1 (1): BMMGA3_07895 [AIE59987.1]
GT2 (9): BMMGA3_01570 [AIE58788.1]; BMMGA3_02475 [AIE58959.1]; BMMGA3_07010 (CgeD) [AIE59823.1]; BMMGA3_07095 [AIE59838.1]; BMMGA3_08165 (IcaA) [AIE60039.1]; BMMGA3_07070 [AIE59833.1]; BMMGA3_07085 [AIE59836.1]; BMMGA3_07105 [AIE59840.1]; BMMGA3_15520 [AIE61459.1]
GT4 (13): BMMGA3_15085 [AIE61374.1]; BMMGA3_02820 [AIE59028.1]; BMMGA3_04910 (CotsA) [AIE59414.1]; BMMGA3_10635 (YpjH) [AIE60523.1]; BMMGA3_15075 [AIE61372.1]; BMMGA3_15295 [AIE61416.1]; BMMGA3_15500 [AIE61455.1]; BMMGA3_15505 [AIE61456.1]; BMMGA3_15515 [AIE61458.1]; BMMGA3_16680 [AIE61685.1]; BMMGA3_04885 (possible fragment) [AIE59409.1]; BMMGA3_07025 [AIE59826.1]; BMMGA3_07050 (possible fragment) [AIE59831.1]
GT5 (1): BMMGA3_13720 (GlgA) [AIE61134.1]
GT27 (1): BMMGA3_07110 [AIE59841.1]
GT28 (6): BMMGA3_05670 (MurG) [AIE59562.1]; BMMGA3_09555 [AIE60309.1]; BMMGA3_10315 (UgtP) [AIE60459.1]; BMMGA3_13970 [AIE61152.1]; BMMGA3_16560 [AIE61665.1]; BMMGA3_02355 [AIE58939.1]
GT35 (1): BMMGA3_13715 (GlgP) [AIE61133.1]
GT51 (5): BMMGA3_16220 (PbpG) [AIE61597.1]; BMMGA3_03805 [AIE59201.1]; BMMGA3_03925 [AIE59225.1]; BMMGA3_10565 [AIE60509.1]; BMMGA3_13295 [AIE61049.1]
GT119 (3): BMMGA3_14485 [AIE61255.1]; BMMGA3_05665 (SpovE) [AIE59561.1]; BMMGA3_05425 (FtsW) [AIE59513.1]
GT121 (1): BMMGA3_16550 [AIE61663.1]
GT132 (1): BMMGA3_15095 [AIE61376.1]
GTnc (1): BMMGA3_15090 [AIE61375.1]
CE4 (3): BMMGA3_00900 (PdaB) [AIE58683.1]; BMMGA3_03310 [AIE59122.1]; BMMGA3_06360 (YlxY) [AIE59700.1]
CE9 (1): BMMGA3_14790 (NagA) [AIE61315.1]
CE14 (1): BMMGA3_10640 (YpjG) [AIE60524.1]
CBM34+GH13 (1): BMMGA3_04340 [AIE59308.1]
CBM48+GH13 (1): BMMGA3_13735 (GlgB) [AIE61137.1]
CBM50 (5): BMMGA3_02600 [AIE58984.1]; BMMGA3_12440 [AIE60881.1]; BMMGA3_12665 [AIE60926.1]; BMMGA3_04950 [AIE59422.1]; BMMGA3_10915 [AIE60579.1]
CBM50+CBM50 (3): BMMGA3_11660 [AIE60727.1]; BMMGA3_06950 (LytF) [AIE59813.1]; BMMGA3_08235 [AIE60053.1]
CBM50+CBM50+CBM50 (1): BMMGA3_02310 [AIE58932.1]
CBM50+CBM50+CBM50+GH18 (1): BMMGA3_02705 [AIE59005.1]
CBM50+CBM50+GH18 (1): BMMGA3_00110 (YaaH) [AIE58546.1]
CBM54 (2): BMMGA3_15470 [AIE61449.1]; BMMGA3_15480 [AIE61451.1]
CBM68+CBM48+GH13 (1): BMMGA3_13410 [AIE61072.1]